One subsystem of EMBL GEMs Taylorella asinigenitalis MCE3, a genome-scale metabolic model of Taylorella asinigenitalis MCE3: 15 reactions and 4 genes.
The model file names no subsystems; reactions are grouped by the subsystem or pathway that their identifiers have in BiGG, VMH, KEGG or MetaCyc, so a group may be only a fragment of its pathway.

1. Homoserine O trans acetylase, EC 2.3.1.31
   Acetyl-CoA + L-Homoserine ⇌ Coenzyme A + O Acetyl L homoserine  (cytosol)
   Genes: WP_014111596.1

2. O acetylhomoserine  thiol  lyase, EC 2.5.1.49
   Hydrogen sulfide + O Acetyl L homoserine → Acetate + H+ + L-Homocysteine  (cytosol)
   Genes: WP_014111596.1

3. Adenosylhomocysteinase, EC 3.3.1.1
   S-Adenosyl-L-homocysteine + H2O ⇌ Adenosine + L-Homocysteine  (cytosol)
   Genes: WP_014112044.1

4. Homocysteine S-methyltransferase, EC 2.1.1.10
   S-Adenosyl-L-methionine + L-Homocysteine → S-Adenosyl-L-homocysteine + H+ + L-Methionine  (cytosol)

5. Cytosine 5 methyltransferase, EC 2.1.1.37
   S-Adenosyl-L-methionine + Cytosine ⇌ S-Adenosyl-L-homocysteine + H+ + 5-Methylcytosine  (cytosol)

6. Methionine adenosyltransferase, EC 2.5.1.6
   ATP + H2O + L-Methionine → S-Adenosyl-L-methionine + Phosphate + Diphosphate  (cytosol)
   Genes: WP_014112045.1

7. Methionine oxidation (spontaneous)
   Hydrogen peroxide + L-Methionine → H2O + L-Methionine Sulfoxide  (cytosol)
   Genes: none (spontaneous)

8. L-methionine-S-oxide reductase, EC 1.8.4.14
   L-Methionine Sulfoxide + Reduced thioredoxin → H2O + L-Methionine + Oxidized thioredoxin  (cytosol)
   Genes: WP_014112096.1

9. Methionine oxidation 2 (spontaneous)
   Hydrogen peroxide + L-Methionine → H2O + L-methionine-R-sulfoxide  (cytosol)
   Genes: none (spontaneous)

10. L-methionine-R-sulfoxide reductase, EC 1.8.4.14
   L-methionine-R-sulfoxide + Reduced thioredoxin → H2O + L-Methionine + Oxidized thioredoxin  (cytosol)
   Genes: WP_014112096.1

11. METS, EC 2.1.1.13
   5-Methyltetrahydrofolate + L-Homocysteine → L-Methionine + 5,6,7,8-Tetrahydrofolate  (cytosol)

12. Homoserine O-succinyltransferase, EC 2.3.1.46
   L-Homoserine + Succinyl-CoA → Coenzyme A + O-Succinyl-L-homoserine  (cytosol)

13. O-succinylhomoserine lyase (L-cysteine), EC 2.5.1.48
   L-Cysteine + O-Succinyl-L-homoserine → L-Cystathionine + H+ + Succinate  (cytosol)
   Genes: WP_014111596.1

14. Cystathionine b-lyase, EC 4.4.1.8
   L-Cystathionine + H2O → L-Homocysteine + Ammonium + Pyruvate  (cytosol)
   Genes: WP_014111596.1

15. O-succinylhomoserine lyase (H2S), EC 2.5.1.48
   Hydrogen sulfide + O-Succinyl-L-homoserine → H+ + L-Homocysteine + Succinate  (cytosol)
   Genes: WP_014111596.1

Subsystem: Methionine Metabolism